A KEGG organism pathway
Organism: Methanoculleus marisnigri (Prokaryotes > Archaea > Methanobacteriota > Methanoculleus)
The steps and any description are KEGG's general ones. This genome's genes are matched to them by orthology.

[Genes]
* Memar_1950: DNA mismatch repair protein MutS [K03555]
* Memar_1951: DNA mismatch repair protein MutL [K03572]
* Memar_1482: UvrD/REP helicase [K03657; EC 5.6.2.4]
* Memar_1979: Exodeoxyribonuclease VII large subunit [K03601; EC 3.1.11.6]
* Memar_1980: Exonuclease VII, small subunit [K03602; EC 3.1.11.6]
* Memar_1684: phosphoesterase, DHHA1 [K07462; EC 3.1.-.-]
* Memar_0429: phosphoesterase, RecJ domain protein [K07462; EC 3.1.-.-]
* Memar_0517: DNA adenine methylase [K06223; EC 2.1.1.72]
* Memar_1477: DNA adenine methylase [K06223; EC 2.1.1.72]
* Memar_1463: monomeric archaeal DNA polymerase sliding clamp [K04802]
* Memar_1865: DNA ligase I, ATP-dependent Dnl1 [K10747; EC 6.5.1.1, 6.5.1.6, 6.5.1.7]

This pathway is Mismatch repair - Methanoculleus marisnigri.
KEGG pathway mem03430
Class: Genetic Information Processing > Replication and repair
